Chromatin organisation > histone chaperone activities > histone chaperone (NAP)
Quercus lobata, MapMan bin assignment (PLAZA 5.0)

Identifier: 12.2.6
Parent bin: Chromatin organisation > histone chaperone activities

Genes assigned to this bin (4):
LOC115988357 QL09p047310 QL02p062331 QL05p011672
